One subsystem of 2850322.3 (emmamglass/ProbioticsAndWomensHealth), a genome-scale metabolic model of Diplocloster modestus: 9 reactions and 25 genes.
The model file names no subsystems; reactions are grouped by the subsystem or pathway that their identifiers have in BiGG, VMH, KEGG or MetaCyc, so a group may be only a fragment of its pathway.
The model names genes by KEGG entries, such as tsg:HLK68_01680. These are probably homologs, not this organism's own genes.

reaction | equation | compartment | EC | gene rule | PMID
Hydrogen selenide:NADP+ oxidoreductase | 3 NADPH + Selenite + 4 H+ <=> 3 H2O + 3 NADP + Selenide | cytosol | 1.8.1.-, 1.8.1.9 | tsg:HLK68_01680 or lor:AYI71_07510 or ibu:IB211_00101 or dms:E8L03_13125 or tfa:BW733_11380 or git:C6V83_10585 or bprs:CK3_07190 or cso:CLS_36880 or elm:ELI_0642 | -
Selenide,Water Dikinase | H2O + ATP + Selenide <=> Selenophosphate + Phosphate + AMP + H+ | cytosol | 2.7.9.3 | csh:Closa_1017 | -
Selenocysteine synthase | L-Seryl-tRNA(Sec) + Selenophosphate <=> L-Selenocysteinyl-tRNA(Sec) + Phosphate + 2 H+ | cytosol | 2.9.1.1 | csci:HDCHBGLK_00553 | -
methaneselenol:NADP+ oxidoreductase | Methylselenic acid + 2 NADPH + 3 H+ <=> Methaneselenol + 2 H2O + 2 NADP | cytosol | 1.8.1.9 | tsg:HLK68_01680 or lor:AYI71_07510 or ibu:IB211_00101 or dms:E8L03_13125 or tfa:BW733_11380 or git:C6V83_10585 or bprs:CK3_07190 or cso:CLS_36880 or elm:ELI_0642 | -
Selenomethionine methanethiol-lyase (deaminating) | Selenomethionine + H2O <=> Methaneselenol + NH3 + 2-Oxobutyrate | cytosol | 4.4.1.1, 4.4.1.11 | sedi:EBB79_11820 | -
O-phosphorylhomoserine phosphate-lyase (adding selenocysteine) | Selenocysteine + O-Phosphorylhomoserine <=> Selenocystathionine + Phosphate | cytosol | 2.5.1.48 | rix:RO1_07660 | -
Selenocystathionine L-homocysteine-lyase (deaminating) | H2O + Selenocystathionine <=> NH3 + Pyruvate + Selenohomocysteine | cytosol | 4.4.1.8 | roc:HF520_06550 or plx:CW734_13230 | -
5-methyltetrahydropteroyltri-L-glutamate:L-selenohomocysteine Se-methyltransferase | 5-Methyltetrahydropteroyltri-L-glutamate + Selenohomocysteine <=> Tetrahydropteroyltri-L-glutamate + Selenomethionine | cytosol | 2.1.1.13, 2.1.1.14 | cct:CC1_34090 or daa:AKL17_2636 | -
ATP:selenate adenylyltransferase | Selenate + ATP <=> PPi + Adenylylselenate | cytosol | 2.7.7.4 | cth:Cthe_2537 or dvn:HQ394_03370 or apai:APAC_2597 or rpe:RPE_1761 or brq:CIT40_27720 or fer:FNB15_04195 or fmy:HO273_03370 or pmob:HG718_01310 | -

Genes: tsg:HLK68_01680, lor:AYI71_07510, ibu:IB211_00101, dms:E8L03_13125, tfa:BW733_11380, git:C6V83_10585, bprs:CK3_07190, cso:CLS_36880, elm:ELI_0642, csh:Closa_1017, rix:RO1_07660, cct:CC1_34090, daa:AKL17_2636, roc:HF520_06550, plx:CW734_13230, sedi:EBB79_11820, csci:HDCHBGLK_00553, cth:Cthe_2537, dvn:HQ394_03370, apai:APAC_2597, rpe:RPE_1761, brq:CIT40_27720, fer:FNB15_04195, fmy:HO273_03370, pmob:HG718_01310

Subsystem: Selenocompound metabolism